Organism: Miscanthus sinensis
Source: MsinensisCyc enzyme list, placed on PMN pathways by enzyme name (computationally predicted pathway/genome database)

Steps:
1. H+ + H2O + cytidine => uridine + ammonium (EC 3.5.4.5)
   enzyme: cytidine deaminase, encoded by Misin06G240500, Misin05G258100
2. uridine + H2O => D-ribofuranose + uracil (EC 3.2.2.3)
   enzyme: uridine nucleosidase, encoded by Misin07G269800, Misin03G181800, Misin13G148900
3. 5-phospho-α-D-ribose 1-diphosphate + uracil => diphosphate + UMP (EC 2.4.2.9)
   enzyme: uracil phosphoribosyltransferase, encoded by Misin16G155700, Misin07G000900, Misin07G000100, MisinT408100, Misin07G153700, Misin07G260100, Misin12G140700, Misin15G206600, Misin04G239700, Misin03G216600, Misin14G148900, Misin13G161800, Misin13G161700, Misin17G166400, Misin11G133700
4. uridine + ATP => H+ + UMP + ADP (EC 2.7.1.48)
   enzyme: uridine kinase, encoded by Misin11G035400, Misin07G000900, Misin07G462000, Misin07G000100, Misin08G257600, Misin05G127300, Misin07G260100, Misin15G168000, Misin15G206600, Misin12G040600, Misin04G239700, Misin03G216600, Misin14G148900, Misin13G161800, Misin13G161700, Misin14G147500, Misin06G109900
   follows step 1
5. cytidine + ATP => CMP + ADP + H+ (EC 2.7.1.48, 2.7.1.213)
   no enzyme is linked to this step in the database
6. ATP + UMP => ADP + UDP (EC 2.7.4.22, 2.7.4.14)
   enzyme: UMP kinase, encoded by Misin07G215300, Misin12G004300, Misin07G511300, Misin05G382900, Misin08G290400, Misin12G067500, Misin13G195700, Misin06G388800, Misin18G001100, Misin18G002200, Misin11G004500
7. ATP + UDP => ADP + UTP (EC 2.7.4.6)
   no enzyme is linked to this step in the database
8. ATP + UTP + L-glutamine + H2O => 2 H+ + ADP + phosphate + CTP + L-glutamate (EC 6.3.4.2)
   enzyme: CTP synthetase, encoded by Misin16G241600, Misin06G023100, Misin06G203900, Misin15G133600, Misin07G171300, Misin15G078600, Misin15G055600, Misin05G191200, Misin15G133700, Misin05G021300, Misin08G000800, Misin05G230900, Misin14G125400, Misin17G249200
9. ATP + CMP <=> ADP + CDP (EC 2.7.4.14, 2.7.4.25)
   enzyme: CMP kinase, encoded by Misin07G215300, Misin12G004300, Misin07G511300, Misin08G290400, Misin13G195700, Misin18G001100, Misin18G002200, Misin11G004500
10. ATP + CDP => ADP + CTP (EC 2.7.4.6)
   no enzyme is linked to this step in the database

Genes (53): Misin06G240500, Misin05G258100, Misin07G269800, Misin03G181800, Misin13G148900, Misin16G155700, Misin07G000900, Misin07G000100, MisinT408100, Misin07G153700, Misin07G260100, Misin12G140700, Misin15G206600, Misin04G239700, Misin03G216600, Misin14G148900, Misin13G161800, Misin13G161700, Misin17G166400, Misin11G133700, Misin11G035400, Misin07G462000, Misin08G257600, Misin05G127300, Misin15G168000, Misin12G040600, Misin14G147500, Misin06G109900, Misin07G215300, Misin12G004300, Misin07G511300, Misin05G382900, Misin08G290400, Misin12G067500, Misin13G195700, Misin06G388800, Misin18G001100, Misin18G002200, Misin11G004500, Misin16G241600, Misin06G023100, Misin06G203900, Misin15G133600, Misin07G171300, Misin15G078600, Misin15G055600, Misin05G191200, Misin15G133700, Misin05G021300, Misin08G000800, Misin05G230900, Misin14G125400, Misin17G249200

Pathway name: superpathway of pyrimidine ribonucleosides salvage

Identifier: PWY-7196
Pathway class: Pyrimidine Nucleotide Salvage
Sub-pathways: CMP phosphorylation; UTP and CTP de novo biosynthesis; pyrimidine nucleobases salvage I; pyrimidine ribonucleosides salvage I; pyrimidine ribonucleosides salvage II
Linked pathways: cytidine -> transport
Evidence in the reference record: computational

Summary (from the reference record of this pathway):
General Background The essential ribonucleoside triphosphates (UTP and CTP) can be synthesized either de novo (see superpathway of pyrimidine ribonucleotides de novo biosynthesis) or by utilizing free pyrimidine bases (uracil and cytosine) or their nucleosides (uridine and cytidine) by importing them from the environment. Both free bases and nucleosides can be imported into the cell by specialized transporters [PMID 8982282, 22616996, 22857534]. On the other hand, nucleotides (which are phosphorylated) can not be imported due to their negative charge, and thus can not be salvaged from the environment. Salvage is very important for many types of organisms and cells. Studies with the plant Arabidopsis thaliana showed that uracil salvage is necessary for early development [PMID 19563437] and that uridine salvage plays a crucial role in photoassimilate allocation and partioning [PMID 21828290]. The inability to salvage uracil caused a light-dependent dramatic pale-green to albino phenotype, dwarfism and the inability to produce viable progeny in loss-of-function mutants [PMID 19563437]. In mammals it is generally accepted that only the liver and kidney maintain de novo pyrimidine and purine synthesis, and supply other tissues and organs, including the brain, with pyrimidine nucleosides (mainly uridine) and purine nucleosides and bases for nucleotide synthesis [PMID 11782482, 15772079, 16769123]. Any of the pyrimidine bases and pyrimidine nucleosides can in theory serve as a total source of pyrimidine for ribonucleoside triphosphates biosynthesis (and subsequently for deoxyribonucleoside triphosphates synthesis). It is well documented that yeast prefer to salvage nucleobases, while animals prefer the salvage of nucleosides. About This Pathway This superpathway combines multiple routes in which some organisms (including bacteria, yeast and plants) can salvage the pyrimidine ribonucleosides cytidine and uridine and convert them to the ribonucleotide UMP, which can serve as a precursor for the synthesis of all other pyrimidine nucleotides. Since most of the salvage enzymes have higher activity with uridine, most of the available cytidine is coverted to uridine by cytidine deaminase, EC 3.5.4.5, cytidine deaminase. Uridine is then converted to UMP in one of two routes. In the first route, this transformation is achieved in a single step by the enzyme uridine kinase (EC 2.7.1.48). In most organisms this enzyme is also active with cytidine, and thus can form CMP as well (although this has not been shown yet for the plant enzymes). In the second route, uridine is first hydrolyzed to the nucleobase uracil by uridine nucleosidase (EC 3.2.2.3), and the nucleobase is phosphoribosylated to UMP by the enzyme uracil phosphoribosyltransferase (EC 2.4.2.9). Mammals have not been included in this superpathway, since they do not have the enzyme uridine nucleosidase and thus can not convert uridine to uracil. They do utilize a nucleoside kinase-based pathway (see pyrimidine nucleobases salvage I).
